Organism: Fistulifera solaris. Proteins placed by automatic annotation (unreviewed entries).

Sub-pathway: IMP from hypoxanthine
Step 1 of 1: hypoxanthine phosphoribosyltransferase (EC 2.4.2.8). Genes: FisN_5Lh227 (A0A1Z5JJC0), FisN_5Hh227 (A0A1Z5JS55)
  IMP + diphosphate = hypoxanthine + 5-phospho-alpha-D-ribose 1-diphosphate [RHEA:17973]

Pathway: IMP biosynthesis via salvage pathway (purine metabolism) in Fistulifera solaris.
